# Glyoxylate and dicarboxylate metabolism - Hymenobacter taeanensis
KEGG pathway hts00630
Organism: Hymenobacter taeanensis (Prokaryotes > Bacteria > Bacteroidota > Hymenobacter)
Derived from the reference map by orthology, which does not show that the pathway is active here.
Class: Metabolism > Carbohydrate metabolism

[Glyoxylate cycle (module M00012, partly present)]
1. Acetyl-CoA + Oxaloacetate <=> Citrate. Citrate + CoA <=> Acetyl-CoA + H2O + Oxaloacetate (R00351, EC 2.3.3.1). Catalysed by citrate synthase: HMJ29_17145.
2. Citrate <=> cis-Aconitate. Citrate <=> cis-Aconitate + H2O (R01325, EC 4.2.1.3). Catalysed by aconitate hydratase A / 2-methylisocitrate dehydratase: HMJ29_13500.
3. cis-Aconitate <=> Isocitrate. Isocitrate <=> cis-Aconitate + H2O (R01900, EC 4.2.1.3). Catalysed by aconitate hydratase A / 2-methylisocitrate dehydratase: HMJ29_13500.
4. Isocitrate => Glyoxylate. Reaction R00479. No gene is listed for this step.
5. Acetyl-CoA + Glyoxylate => (S)-Malate. Reaction R00472 or R00473 then R10612. No gene is listed for this step.
6. (S)-Malate <=> Oxaloacetate. (S)-Malate + NAD+ <=> Oxaloacetate + NADH + H+ (R00342, EC 1.1.1.37). Catalysed by malate dehydrogenase: mdh (HMJ29_11890).

[Propanoyl-CoA metabolism, propanoyl-CoA => succinyl-CoA (module M00741, partly present)]
1. Propanoyl-CoA => (S)-Methylmalonyl-CoA. ATP + Propanoyl-CoA + HCO3- <=> ADP + Orthophosphate + (S)-Methylmalonyl-CoA (R01859, EC 6.4.1.3). Catalysed by propionyl-CoA carboxylase beta subunit: HMJ29_12145.
2. (S)-Methylmalonyl-CoA => (R)-Methylmalonyl-CoA. (R)-Methylmalonyl-CoA <=> (S)-Methylmalonyl-CoA (R02765, EC 5.1.99.1). Catalysed by methylmalonyl-CoA/ethylmalonyl-CoA epimerase: mce (HMJ29_20290).
3. (R)-Methylmalonyl-CoA <=> Succinyl-CoA (R00833, EC 5.4.99.2). Catalysed by methylmalonyl-CoA mutase: HMJ29_02260, scpA (HMJ29_02265).

[Further reactions]
  Acetyl-CoA => Acetoacetyl-CoA. 2 Acetyl-CoA <=> CoA + Acetoacetyl-CoA (R00238, EC 2.3.1.9). Catalysed by acetyl-CoA C-acetyltransferase: HMJ29_15695.
  (2S)-Ethylmalonyl-CoA <=> (2R)-Ethylmalonyl-CoA (R09979, EC 5.1.99.1). Catalysed by methylmalonyl-CoA/ethylmalonyl-CoA epimerase: mce.
  2-Phosphoglycolate => Glycolate. 2-Phosphoglycolate + H2O <=> Glycolate + Orthophosphate (R01334, EC 3.1.3.18). Catalysed by phosphoglycolate phosphatase: HMJ29_06765.
  Hydrogen peroxide => Oxygen. 2 Hydrogen peroxide <=> Oxygen + 2 H2O (R00009, EC 1.11.1.6). Catalysed by catalase: HMJ29_06215, HMJ29_11425.
  Glycine => L-Serine. 5,10-Methylenetetrahydrofolate + Glycine + H2O <=> Tetrahydrofolate + L-Serine (R00945, EC 2.1.2.1). Catalysed by glycine hydroxymethyltransferase: HMJ29_07300.
  Glycine => Ammonia. Glycine + Tetrahydrofolate + NAD+ <=> 5,10-Methylenetetrahydrofolate + Ammonia + CO2 + NADH + H+ (R01221, EC 1.4.1.27). Catalysed by glycine cleavage system P protein (glycine dehydrogenase): gcvP (HMJ29_05605); dihydrolipoyl dehydrogenase: lpdA (HMJ29_05510), lpdA (HMJ29_12690); glycine cleavage system T protein (aminomethyltransferase): gcvT (HMJ29_02075); glycine cleavage system H protein: gcvH (HMJ29_04765).
  L-Glutamate => L-Glutamine. ATP + L-Glutamate + Ammonia <=> ADP + Orthophosphate + L-Glutamine (R00253, EC 6.3.1.2). Catalysed by glutamine synthetase: HMJ29_18350.
  Hydroxypyruvate <=> 2-Hydroxy-3-oxopropanoate (R01394, EC 5.3.1.22). Catalysed by hydroxypyruvate isomerase: HMJ29_14580.
  Acetate => Acetyl-CoA. ATP + Acetate + CoA <=> AMP + Diphosphate + Acetyl-CoA (R00235, EC 6.2.1.1). Catalysed by acetyl-CoA synthetase: acs (HMJ29_16680).
  4-Hydroxy-2-oxoglutarate <=> Pyruvate + Glyoxylate (R00470, EC 4.1.3.42). Catalysed by 2-dehydro-3-deoxyphosphogluconate aldolase / (4S)-4-hydroxy-2-oxoglutarate aldolase: HMJ29_14090.

[Modules complete in this genome]
  Glycine cleavage system (M00621)
